# Pinene, camphor and geraniol degradation - Sulfurisphaera tokodaii
KEGG pathway sto00907
Organism: Sulfurisphaera tokodaii (Prokaryotes > Archaea > Thermoproteota > Sulfurisphaera)
Derived from the reference map by orthology, which does not show that the pathway is active here.
Class: Metabolism > Metabolism of terpenoids and polyketides

## Reactions
- (2E)-5-Methylhexa-2,4-dienoyl-CoA => 3-Hydroxy-5-methylhex-4-enoyl-CoA. (2E)-5-Methylhexa-2,4-dienoyl-CoA + H2O <=> 3-Hydroxy-5-methylhex-4-enoyl-CoA (R08093, EC 4.2.1.17). Catalysed by enoyl-CoA hydratase: STK_24160.
- cis-2-Methyl-5-isopropylhexa-2,5-dienoyl-CoA => 3-Hydroxy-2,6-dimethyl-5-methylene-heptanoyl-CoA. cis-2-Methyl-5-isopropylhexa-2,5-dienoyl-CoA + H2O <=> 3-Hydroxy-2,6-dimethyl-5-methylene-heptanoyl-CoA (R06411, EC 4.2.1.17). Catalysed by enoyl-CoA hydratase: STK_24160.
- trans-2-Methyl-5-isopropylhexa-2,5-dienoyl-CoA => 3-Hydroxy-2,6-dimethyl-5-methylene-heptanoyl-CoA. trans-2-Methyl-5-isopropylhexa-2,5-dienoyl-CoA + H2O <=> 3-Hydroxy-2,6-dimethyl-5-methylene-heptanoyl-CoA (R06412, EC 4.2.1.17). Catalysed by enoyl-CoA hydratase: STK_24160.
